Organism: Hordeum vulgare
Source: MapMan bin assignment (PLAZA 5.0)

Genes assigned to this bin (6):
Horvu_MOREX_5H01G415000, Horvu_MOREX_4H01G411400, Horvu_MOREX_2H01G519300, Horvu_MOREX_6H01G074600, Horvu_MOREX_2H01G721000, Horvu_MOREX_6H01G171700

MapMan bin: Protein homeostasis > ubiquitin-proteasome system > membrane-associated protein degradation > CDC48-NPL4-UFD1 chaperone complex > component NPL4
Identifier: 19.2.4.1.3
Parent bin: Protein homeostasis > ubiquitin-proteasome system > membrane-associated protein degradation > CDC48-NPL4-UFD1 chaperone complex
